Ribosome - Burkholderia cepacia DDS 7H-2
KEGG pathway bced03010
Organism: Burkholderia cepacia DDS 7H-2 (Prokaryotes > Bacteria > Betaproteobacteria > Burkholderia)
Genes are placed on KEGG's reference pathway by orthology. The organism may not use every step.
Class: Genetic Information Processing > Translation

[Genes]
DM42_1298: 16S ribosomal RNA [K01977]
DM42_1497: 16S ribosomal RNA [K01977]
DM42_1768: 16S ribosomal RNA [K01977]
DM42_2845: 16S ribosomal RNA [K01977]
DM42_5483: 16S ribosomal RNA [K01977]
DM42_7374: 16S ribosomal RNA [K01977]
DM42_1295: 23S ribosomal RNA [K01980]
DM42_1494: 23S ribosomal RNA [K01980]
DM42_1769: 23S ribosomal RNA [K01980]
DM42_2848: 23S ribosomal RNA [K01980]
DM42_5486: 23S ribosomal RNA [K01980]
DM42_7371: 23S ribosomal RNA [K01980]
DM42_1294: 5S ribosomal RNA [K01985]
DM42_1493: 5S ribosomal RNA [K01985]
DM42_1770: 5S ribosomal RNA [K01985]
DM42_2849: 5S ribosomal RNA [K01985]
DM42_5487: 5S ribosomal RNA [K01985]
DM42_7370: 5S ribosomal RNA [K01985]
rpsA (DM42_780): ribosomal protein S1 [K02945]
rpsB (DM42_3079): ribosomal protein S2 [K02967]
rpsC (DM42_1467): ribosomal protein S3 [K02982]
rpsD (DM42_1448): ribosomal protein S4 [K02986]
rpsE (DM42_1456): ribosomal protein S5 [K02988]
rpsF (DM42_3227): ribosomal protein S6 [K02990]
rpsG (DM42_1477): ribosomal protein S7 [K02992]
DM42_1459: ribosomal S8 family protein [K02994]
DM42_1162: ribosomal S9/S16 family protein [K02996]
rpsJ (DM42_1474): ribosomal protein S10 [K02946]
rpsK (DM42_1449): 30S ribosomal protein S11 [K02948]
rpsL (DM42_1478): ribosomal protein S12 [K02950]
rpsM (DM42_1450): 30S ribosomal protein S13 [K02952]
DM42_1460: ribosomal S14p/S29e family protein [K02954]
rpsO (DM42_2807): ribosomal protein S15 [K02956]
rpsP (DM42_758): ribosomal protein S16 [K02959]
rpsQ (DM42_1464): 30S ribosomal protein S17 [K02961]
rpsR (DM42_3229): ribosomal protein S18 [K02963]
rpsS (DM42_1469): ribosomal protein S19 [K02965]
rpsT (DM42_2517): ribosomal protein S20 [K02968]
rpsU (DM42_1586): ribosomal protein S21 [K02970]
rpsU (DM42_4172): ribosomal protein S21 [K02970]
rpsU (DM42_6740): ribosomal protein S21 [K02970]
rplA (DM42_1484): ribosomal protein L1 [K02863]
rplB (DM42_1470): ribosomal protein L2 [K02886]
rplC (DM42_1473): 50S ribosomal protein L3 [K02906]
rplD (DM42_1472): 50S ribosomal protein L4 [K02926]
DM42_1461: ribosomal L5 family protein [K02931]
rplF (DM42_1458): ribosomal protein L6 [K02933]
rplI (DM42_3230): ribosomal protein L9 [K02939]
DM42_1483: ribosomal L10 family protein [K02864]
rplK (DM42_1485): ribosomal protein L11 [K02867]
rplL (DM42_1482): ribosomal protein L7/L12 [K02935]
rplM (DM42_1163): ribosomal protein L13 [K02871]
rplN (DM42_1463): ribosomal protein L14 [K02874]
rplO (DM42_1454): ribosomal protein L15 [K02876]
rplP (DM42_1466): ribosomal protein L16 [K02878]
rplQ (DM42_1446): ribosomal protein L17 [K02879]
rplR (DM42_1457): ribosomal protein L18 [K02881]
rplS (DM42_755): ribosomal protein L19 [K02884]
rplT (DM42_222): ribosomal protein L20 [K02887]
rplU (DM42_1258): ribosomal protein L21 [K02888]
rplV (DM42_1468): ribosomal protein L22 [K02890]
rplW (DM42_1471): 50S ribosomal protein L23 [K02892]
rplX (DM42_1462): ribosomal protein L24 [K02895]
DM42_2266: ribosomal protein L25, Ctc-form [K02897]
rpmA (DM42_1257): ribosomal protein L27 [K02899]
rpmB (DM42_2565): ribosomal protein L28 [K02902]
rpmC (DM42_1465): ribosomal protein L29 [K02904]
rpmD (DM42_1455): ribosomal protein L30 [K02907]
rpmE (DM42_3267): ribosomal protein L31 [K02909]
rpmF (DM42_707): ribosomal protein L32 [K02911]
rpmG (DM42_2564): ribosomal protein L33 [K02913]
rpmH (DM42_1787): ribosomal protein L34 [K02914]
rpmI (DM42_223): ribosomal protein L35 [K02916]
rpmJ (DM42_1451): ribosomal protein L36 [K02919]
